Peroxisome - Bradyrhizobium daqingense
KEGG pathway bdg04146
Organism: Bradyrhizobium daqingense (Prokaryotes > Bacteria > Alphaproteobacteria > Bradyrhizobium)
Genes are placed on KEGG's reference pathway by orthology. The organism may not use every step.
Only part of this genome's gene assignments is listed here.
Class: Cellular Processes > Transport and catabolism

[Genes]
  LPJ38_30895: NADP-dependent isocitrate dehydrogenase [K00031; EC 1.1.1.42]
  LPJ38_05675: aminotransferase class V-fold PLP-dependent enzyme [K00830; EC 2.6.1.44, 2.6.1.45, 2.6.1.51]
  LPJ38_32100: aminotransferase class V-fold PLP-dependent enzyme [K00830; EC 2.6.1.44, 2.6.1.45, 2.6.1.51]
  LPJ38_32105: alanine--glyoxylate aminotransferase family protein [K00830; EC 2.6.1.44, 2.6.1.45, 2.6.1.51]
  LPJ38_21840: hydroxymethylglutaryl-CoA lyase [K01640; EC 4.1.3.4]
  LPJ38_24100: hydroxymethylglutaryl-CoA lyase [K01640; EC 4.1.3.4]
  pimA (LPJ38_00560): dicarboxylate--CoA ligase PimA [K01897; EC 6.2.1.3]
  LPJ38_01050: AMP-binding protein [K01897; EC 6.2.1.3]
  LPJ38_02550: AMP-binding protein [K01897; EC 6.2.1.3]
  LPJ38_08840: long-chain fatty acid--CoA ligase [K01897; EC 6.2.1.3]
  LPJ38_09090: AMP-binding protein [K01897; EC 6.2.1.3]
  LPJ38_17780: AMP-binding protein [K01897; EC 6.2.1.3]
  LPJ38_19945: AMP-binding protein [K01897; EC 6.2.1.3]
  LPJ38_20030: AMP-binding protein [K01897; EC 6.2.1.3]
  LPJ38_31815: long-chain fatty acid--CoA ligase [K01897; EC 6.2.1.3]
  nudC (LPJ38_08000): NAD+ diphosphatase [K03426; EC 3.6.1.22]
  LPJ38_06605: catalase [K03781; EC 1.11.1.6]
  LPJ38_12820: catalase family peroxidase [K03781; EC 1.11.1.6]
  LPJ38_03610: superoxide dismutase [K04564; EC 1.15.1.1]
